# O-Antigen repeat unit biosynthesis - Candidatus Promineifilum breve
KEGG pathway pbf00542
Organism: Candidatus Promineifilum breve (Prokaryotes > Bacteria > Chloroflexota > Promineifilum)
Derived from the reference map by orthology, which does not show that the pathway is active here.
Class: Metabolism > Glycan biosynthesis and metabolism

[Genes]
* CFX0092_A0074: Glycosyl transferase family 4 [K02851; EC 2.7.8.33, 2.7.8.35]
* CFX0092_A3203: Glycosyl transferase family protein [K02851; EC 2.7.8.33, 2.7.8.35]
